One subsystem of Gut microbiome atlas model msp_0035, a genome-scale metabolic model of Bacteroides dorei (metagenomic species pangenome msp_0035): 4 reactions.
The model file names no subsystems; reactions are grouped by the subsystem or pathway that their identifiers have in BiGG, VMH, KEGG or MetaCyc, so a group may be only a fragment of its pathway.

1. S-Formylglutathione hydrolase, EC 3.1.2.12
   H2O + S-Formylglutathione => GSH + Formate + H+  (cytosol)

2. ATP:D-fructose-6-phosphate 1-phosphotransferase, EC 2.7.1.11
   ATP + D-fructose-6-phosphate => ADP + D-fructose-1,6-bisphosphate  (cytosol)

3. D-Fructose-1,6-bisphosphate D-glyceraldehyde-3-phosphate-lyase, EC 4.1.2.13
   D-fructose-1,6-bisphosphate <=> Glycerone-phosphate + Glyceraldehyde3-phosphate  (cytosol)

4. Hydrogen:(acceptor) oxidoreductase, EC 1.12.98.1
   Coenzyme F420 + H2 => Reduced coenzyme F420  (cytosol)

Subsystem: Methane metabolism